Organism: Pisum sativum
Source: MapMan bin assignment (PLAZA 5.0)

Genes assigned to this bin (1):
- Psat5g098280

MapMan bin: RNA processing > RNA modification > N6-threonylcarbamoylation > KEOPS/EKC threonylcarbamoyl-AMP synthase complex > component CGI121
Identifier: 16.5.2.2.3
Parent bin: RNA processing > RNA modification > N6-threonylcarbamoylation > KEOPS/EKC threonylcarbamoyl-AMP synthase complex
